7,8-dihydroneopterin triphosphate biosynthesis in Chitinophaga silvatica

Class: Cofactor biosynthesis. Proteins placed by automatic annotation (unreviewed entries).

Sub-pathway: 7,8-dihydroneopterin triphosphate from GTP
Step 1 of 1: GTP cyclohydrolase I (EC 3.5.4.16). Genes: folE (DVR12_04980, A0A3E1YDG0)
  GTP + H2O = 7,8-dihydroneopterin 3'-triphosphate + formate + H(+) [RHEA:17473]
